Oxidative phosphorylation - Shewanella carassii
KEGG pathway scaa00190
Organism: Shewanella carassii (Prokaryotes > Bacteria > other Gammaproteobacteria > Shewanella)
Derived from the reference map by orthology, which does not show that the pathway is active here.
Only part of this genome's gene assignments is listed here.
Class: Metabolism > Energy metabolism

Reactions:
* Succinate + Quinone => Fumarate + Hydroquinone. Quinone + Succinate <=> Hydroquinone + Fumarate (R02164, EC 1.3.5.1). Catalysed by succinate dehydrogenase flavoprotein subunit: frdA (TUM17387_34840); succinate dehydrogenase flavoprotein subunit: sdhA (TUM17387_15570); succinate dehydrogenase iron-sulfur subunit: sdhB (TUM17387_15580); succinate dehydrogenase cytochrome b subunit: sdhC (TUM17387_15550); succinate dehydrogenase membrane anchor subunit: sdhD (TUM17387_15560); succinate dehydrogenase iron-sulfur subunit: frdB (TUM17387_34830); succinate dehydrogenase subunit C: frdC_1 (TUM17387_34850), frdC_2 (TUM17387_34860).

Other genes on the map:
* ccoN (TUM17387_19940): cytochrome c oxidase, cbb3-type subunit I [K00404; EC 7.1.1.9]
* ccoO (TUM17387_19930): cytochrome c oxidase cbb3-type subunit II [K00405]
* ccoP (TUM17387_19910): cytochrome c oxidase cbb3-type subunit III [K00406]
* ccoQ (TUM17387_19920): cytochrome c oxidase cbb3-type subunit IV [K00407]
* petA (TUM17387_06280): ubiquinol-cytochrome c reductase iron-sulfur subunit [K00411; EC 7.1.1.8]
* petB (TUM17387_06290): ubiquinol-cytochrome c reductase cytochrome b subunit [K00412]
* petC (TUM17387_06300): ubiquinol-cytochrome c reductase cytochrome c1 subunit [K00413]
* cydA (TUM17387_25970): cytochrome bd oxidase subunit I [K00425; EC 7.1.1.7]
* TUM17387_30680: cytochrome ubiquinol oxidase subunit I [K00425; EC 7.1.1.7]
* cydB (TUM17387_25960): cytochrome d ubiquinol oxidase subunit II [K00426; EC 7.1.1.7]
* TUM17387_30670: ubiquinol oxidase subunit II, cyanide insensitive [K00426; EC 7.1.1.7]
* ppk (TUM17387_17560): polyphosphate kinase [K00937; EC 2.7.4.1]
* ppa (TUM17387_08020): inorganic pyrophosphatase [K01507; EC 3.6.1.1]
* atpB (TUM17387_39020): F-type H+-transporting ATPase subunit a [K02108]
* atpF (TUM17387_39000): F-type H+-transporting ATPase subunit b [K02109]
* atpE (TUM17387_39010): F-type H+-transporting ATPase subunit c [K02110]
* atpA (TUM17387_38980): ATP synthase subunit alpha [K02111; EC 7.1.2.2, 7.2.2.1]
* atpD (TUM17387_38960): ATP synthase subunit beta [K02112; EC 7.1.2.2, 7.2.2.1]
* atpH (TUM17387_38990): F-type H+-transporting ATPase subunit delta [K02113]
* atpC (TUM17387_38950): F-type H+-transporting ATPase subunit epsilon [K02114]
* atpG (TUM17387_38970): F-type H+-transporting ATPase subunit gamma [K02115]
* cyoE (TUM17387_38510): protoheme IX farnesyltransferase [K02257; EC 2.5.1.141]
* ctaG (TUM17387_38450): cytochrome c oxidase assembly protein subunit 11 [K02258]
* ctaA (TUM17387_38500): cytochrome b561 [K02259; EC 1.17.99.9]
* coxA (TUM17387_38440): cytochrome c oxidase subunit 1 [K02274; EC 7.1.1.9]
* TUM17387_38430: hypothetical protein [K02275; EC 7.1.1.9]
* coxC (TUM17387_38460): MFS transporter [K02276; EC 7.1.1.9]
* ndh_1 (TUM17387_28250): pyridine nucleotide-disulfide oxidoreductase [K03885; EC 1.6.5.9]
* ndh_2 (TUM17387_28370): NADH dehydrogenase [K03885; EC 1.6.5.9]

Modules complete in this genome:
* Cytochrome c oxidase, cbb3-type (M00156)
* Succinate dehydrogenase, prokaryotes (M00149)
* Cytochrome bc1 complex respiratory unit (M00151)
* Cytochrome c oxidase, prokaryotes (M00155)
* F-type ATPase, prokaryotes and chloroplasts (M00157)
